Organism: Enterobacter cloacae subsp. cloacae ATCC 13047. Proteins placed by automatic annotation (unreviewed entries).

Member: thymidylate synthase (EC 2.1.1.45). Genes: thyA (ECL_04149, A0A0H3CP33)
  dUMP + (6R)-5,10-methylene-5,6,7,8-tetrahydrofolate = 7,8-dihydrofolate + dTMP [RHEA:12104]

Pathway: dTTP biosynthesis (pyrimidine metabolism) in Enterobacter cloacae subsp. cloacae ATCC 13047.
